Chlorella Ohadii GEM (fayazsoleymani/c_ohadii_GEM): phosphatidic acid synthesis, chloroplast
Organism: Chlorella ohadii
3 reactions and 1 gene.

1. 1-acyl-sn-glycerol-3-phosphate acyltransferase
   Palmitoyl-ACPs + 1-palmitoyl-sn-glycerol 3-phosphate → [GP1001] PA(16:0/16:0), prokaryotic + Acyl-carrier protein  (chloroplast)
   Genes: KAI7838407.1

2. 1-acyl-sn-glycerol-3-phosphate acyltransferase
   [GP1005] LPA(18:1(9Z)/0:0), prokaryotic + Palmitoyl-ACPs → [GP1001] PA(18:1(9Z)/16:0), prokaryotic + Acyl-carrier protein  (chloroplast)
   Genes: KAI7838407.1

3. 1-acyl-sn-glycerol-3-phosphate acyltransferase
   [GP1005] LPA(18:0/0:0), prokaryotic + Palmitoyl-ACPs → [GP1001] PA(16:0/18:0), prokaryotic + Acyl-carrier protein  (chloroplast)
   Genes: KAI7838407.1